One subsystem of EMBL GEMs Xanthomonas fragariae, a genome-scale metabolic model of Xanthomonas fragariae: 24 reactions and 18 genes.
The model file names no subsystems; reactions are grouped by the subsystem or pathway that their identifiers have in BiGG, VMH, KEGG or MetaCyc, so a group may be only a fragment of its pathway.

reaction | equation | compartment | EC | gene rule | PMID
D-alanine-D-alanine dipeptidase | D-Alanyl-D-alanine + H2O -> 2 D-Alanine | cytosol | 3.4.13.22 | PD885_RS01350 [WP_002808323_1] | -
Murein D,D-endopeptidase (murein4px4px4p) (periplasm) | H2O + Three disacharide linked murein units (tetrapeptide crosslinked tetrapeptide (A2pm->D-ala) & tetrapeptide corsslinked tetrapeptide (A2pm->D-ala)) (middle of chain) -> Three disacharide linked murein units (tetrapeptide crosslinked tetrapeptide (A2pm->D-ala), one uncrosslinked tetrapaptide) (middle of chain) | periplasm | - | - | -
Murein lytic transglycosylase (murein4px4p4p) (periplasm) | Three disacharide linked murein units (tetrapeptide crosslinked tetrapeptide (A2pm->D-ala), one uncrosslinked tetrapaptide) (middle of chain) -> N-Acetyl-D-glucosamine(anhydrous)N-Acetylmuramyl-tetrapeptide + Two disacharide linked murein units, tetrapeptide corsslinked tetrapeptide (A2pm->D-ala) (middle of chain) | periplasm | - | PD885_RS19940 [WP_002805358_1] or PD885_RS07630 [WP_002810307_1] or PD885_RS12845 [WP_002810497_1] or PD885_RS03355 [WP_002810933_1] or mltB [WP_040762403_1] | -
GlcNAc-anhMurNAc tetrapeptide transport in via proton symport (periplasm) | N-Acetyl-D-glucosamine(anhydrous)N-Acetylmuramyl-tetrapeptide [periplasm] + H+ [periplasm] -> N-Acetyl-D-glucosamine(anhydrous)N-Acetylmuramyl-tetrapeptide [cytosol] + H+ [cytosol] | several | - | PD885_RS01175 [WP_002808423_1] | -
N-Acetyl-D-glucosamine(anhydrous)N-Acetylmuramyl-tetrapeptide amidase | N-Acetyl-D-glucosamine(anhydrous)N-Acetylmuramyl-tetrapeptide + H2O -> L-alanine-D-glutamate-meso-2,6-diaminoheptanedioate-D-alanine + N-Acetyl-D-glucosamine(anhydrous)N-Acetylmuramic acid | cytosol | - | PD885_RS01345 [WP_002808324_1] or WP_065975165.1 | -
UDP-N-acetylmuramate:L-alanyl-gamma-D-glutamyl-meso-diaminopimelate-D-alanine ligase | L-alanine-D-glutamate-meso-2,6-diaminoheptanedioate-D-alanine + ATP + UDP-N-acetylmuramate -> ADP + H+ + Phosphate + UDP-N-acetylmuramoyl-L-alanyl-D-gamma-glutamyl-meso-2,6-diaminopimelate-D-alanine | cytosol | - | WP_002812507.1 | -
UDP-N-acetylmuramoyl-L-alanyl-D-gamma-glutamyl-meso-2,6-diaminopimelate-D-alanine L,D-carboxypeptidase | H2O + UDP-N-acetylmuramoyl-L-alanyl-D-gamma-glutamyl-meso-2,6-diaminopimelate-D-alanine -> D-Alanine + UDP-N-acetylmuramoyl-L-alanyl-D-gamma-glutamyl-meso-2,6-diaminopimelate | cytosol | - | - | -
N-Acetyl-D-glucosamine(anhydrous)N-Acetylmuramyl beta -1,4-N-acetylglucosaminidase | N-Acetyl-D-glucosamine(anhydrous)N-Acetylmuramic acid + H2O -> N-Acetyl-D-glucosamine + 1,6-anhydrous-N-Acetylmuramate | cytosol | - | nagZ [WP_002810366_1] | -
N-acetylglucosamine kinase | N-Acetyl-D-glucosamine + ATP -> N-Acetyl-D-glucosamine 6-phosphate + ADP + H+ | cytosol | 2.7.1.59 | - | -
1,6-anhydrous-N-Acetylmuramate kinase | 1,6-anhydrous-N-Acetylmuramate + ATP + H2O -> N-acetylmuramate 6-phosphate + ADP + H+ | cytosol | - | PD885_RS01185 [WP_002808419_1] | -
N-Acetyl-D-glucosamine(anhydrous)N-Acetylmuramyl-tetrapeptide beta -1,4-N-acetylglucosaminidase | N-Acetyl-D-glucosamine(anhydrous)N-Acetylmuramyl-tetrapeptide + H2O -> N-Acetyl-D-glucosamine + 1,6-anhydrous-N-Acetylmuramyl-tetrapeptide | cytosol | - | nagZ [WP_002810366_1] | -
Anhydrous-N-Acetylmuramyl-tetrapeptide amidase | 1,6-anhydrous-N-Acetylmuramyl-tetrapeptide + H2O -> L-alanine-D-glutamate-meso-2,6-diaminoheptanedioate-D-alanine + 1,6-anhydrous-N-Acetylmuramate | cytosol | - | PD885_RS01345 [WP_002808324_1] or WP_065975165.1 | -
Murein D,D-endopeptidase (murein4px4p) (periplasm) | H2O + Two disacharide linked murein units, tetrapeptide corsslinked tetrapeptide (A2pm->D-ala) (middle of chain) -> Two linked disacharide tetrapeptide murein units (uncrosslinked, middle of chain) | periplasm | - | - | -
Murein lytic transglycosylase (murein4p4p) (periplasm) | Two linked disacharide tetrapeptide murein units (uncrosslinked, middle of chain) -> 2 N-Acetyl-D-glucosamine(anhydrous)N-Acetylmuramyl-tetrapeptide | periplasm | - | PD885_RS19940 [WP_002805358_1] or PD885_RS07630 [WP_002810307_1] or PD885_RS12845 [WP_002810497_1] or PD885_RS03355 [WP_002810933_1] or mltB [WP_040762403_1] | -
Murein L,D-endopeptidase (murein5px3p) (periplasm) | H2O + Two disacharide linked murein units, pentapeptide corsslinked tripeptide (A2pm->A2pm) (middle of chain) -> Two linked disacharide pentapeptide and tripeptide murein units (uncrosslinked, middle of chain) | periplasm | - | sppA [WP_002803659_1] or PD885_RS17290 [WP_002804673_1] or PD885_RS16035 [WP_002812359_1] or WP_040762187.1 or PD885_RS04260 [WP_040762557_1] | -
Murein lytic transglycosylase (murein4p3p) (periplasm) | Two linked disacharide tetrapeptide and tripeptide murein units (uncrosslinked, middle of chain) -> N-Acetyl-D-glucosamine(anhydrous)N-Acetylmuramyl-tripeptide + N-Acetyl-D-glucosamine(anhydrous)N-Acetylmuramyl-tetrapeptide | periplasm | - | PD885_RS19940 [WP_002805358_1] or PD885_RS07630 [WP_002810307_1] or PD885_RS12845 [WP_002810497_1] or PD885_RS03355 [WP_002810933_1] or mltB [WP_040762403_1] | -
N-Acetyl-D-glucosamine(anhydrous)N-Acetylmuramyl-tripeptide amidase (periplasm) | N-Acetyl-D-glucosamine(anhydrous)N-Acetylmuramyl-tripeptide + H2O -> L-alanine-D-glutamate-meso-2,6-diaminoheptanedioate + N-Acetyl-D-glucosamine(anhydrous)N-Acetylmuramic acid | periplasm | - | WP_040761990.1 or WP_065975165.1 | -
GlcNAc-anhMurNAc transport in via proton symport (periplasm) | N-Acetyl-D-glucosamine(anhydrous)N-Acetylmuramic acid [periplasm] + H+ [periplasm] -> N-Acetyl-D-glucosamine(anhydrous)N-Acetylmuramic acid [cytosol] + H+ [cytosol] | several | - | PD885_RS01175 [WP_002808423_1] | -
GlcNAc-anhMurNAc tripeptide transport in via proton symport (periplasm) | N-Acetyl-D-glucosamine(anhydrous)N-Acetylmuramyl-tripeptide [periplasm] + H+ [periplasm] -> N-Acetyl-D-glucosamine(anhydrous)N-Acetylmuramyl-tripeptide [cytosol] + H+ [cytosol] | several | - | PD885_RS01175 [WP_002808423_1] | -
N-Acetyl-D-glucosamine(anhydrous)N-Acetylmuramyl-tripeptide amidase | N-Acetyl-D-glucosamine(anhydrous)N-Acetylmuramyl-tripeptide + H2O -> L-alanine-D-glutamate-meso-2,6-diaminoheptanedioate + N-Acetyl-D-glucosamine(anhydrous)N-Acetylmuramic acid | cytosol | - | PD885_RS01345 [WP_002808324_1] or WP_065975165.1 | -
UDP-N-acetylmuramate:L-alanyl-gamma-D-glutamyl-meso-diaminopimelate ligase | L-alanine-D-glutamate-meso-2,6-diaminoheptanedioate + ATP + UDP-N-acetylmuramate -> ADP + H+ + Phosphate + UDP-N-acetylmuramoyl-L-alanyl-D-gamma-glutamyl-meso-2,6-diaminopimelate | cytosol | - | WP_002812507.1 | -
N-Acetyl-D-glucosamine(anhydrous)N-Acetylmuramyl-tripeptide beta -1,4-N-acetylglucosaminidase | N-Acetyl-D-glucosamine(anhydrous)N-Acetylmuramyl-tripeptide + H2O -> N-Acetyl-D-glucosamine + 1,6-anhydrous-N-Acetylmuramyl-tripeptide | cytosol | - | nagZ [WP_002810366_1] | -
Anhydrous-N-Acetylmuramyl-tripeptide amidase | 1,6-anhydrous-N-Acetylmuramyl-tripeptide + H2O -> L-alanine-D-glutamate-meso-2,6-diaminoheptanedioate + 1,6-anhydrous-N-Acetylmuramate | cytosol | - | PD885_RS01345 [WP_002808324_1] or WP_065975165.1 | -
Murein lytic transglycosylase (murein3p3p) (periplasm) | Two linked disacharide tripeptide murein units (uncrosslinked, middle of chain) -> 2 N-Acetyl-D-glucosamine(anhydrous)N-Acetylmuramyl-tripeptide | periplasm | - | PD885_RS19940 [WP_002805358_1] or PD885_RS07630 [WP_002810307_1] or PD885_RS12845 [WP_002810497_1] or PD885_RS03355 [WP_002810933_1] or mltB [WP_040762403_1] | -

Subsystem: Murein Recycling